Regulon: Aqcoe6G244200 targets (part 1 of 4)
Species: Aquilegia coerulea
Database: PlantRegMap
Method: promoter scan with the factor's binding motif, no further support

Genes with the motif in their promoter (7580):
Aqcoe0008s0001, Aqcoe0008s0012, Aqcoe0009s0004, Aqcoe0009s0010, Aqcoe0009s0022, Aqcoe0011s0003, Aqcoe0012s0002, Aqcoe0015s0007, Aqcoe0015s0008, Aqcoe0016s0003, Aqcoe0016s0009, Aqcoe0017s0001, Aqcoe0017s0008, Aqcoe0017s0010, Aqcoe0017s0013, Aqcoe0018s0006, Aqcoe0018s0007, Aqcoe0018s0011, Aqcoe0020s0002, Aqcoe0021s0001, Aqcoe0024s0002, Aqcoe0024s0007, Aqcoe0031s0002, Aqcoe0033s0005, Aqcoe0038s0004,
Aqcoe0056s0005, Aqcoe0077s0001, Aqcoe0077s0002, Aqcoe0079s0001, Aqcoe0079s0003, Aqcoe0079s0004, Aqcoe0082s0006, Aqcoe0084s0002, Aqcoe0086s0004, Aqcoe0088s0001, Aqcoe0103s0001, Aqcoe0109s0001, Aqcoe0115s0003, Aqcoe0131s0002, Aqcoe0131s0003, Aqcoe0143s0002, Aqcoe0153s0001, Aqcoe0175s0004, Aqcoe0189s0003, Aqcoe0192s0001, Aqcoe0204s0002, Aqcoe0223s0002, Aqcoe0247s0002, Aqcoe0313s0001, Aqcoe0315s0001,
Aqcoe0352s0001, Aqcoe0434s0001, Aqcoe0446s0001, Aqcoe0555s0002, Aqcoe0567s0001, Aqcoe0678s0001, Aqcoe0720s0001, Aqcoe0779s0001, Aqcoe0895s0002, Aqcoe0905s0001, Aqcoe1004s0001, Aqcoe1028s0001, Aqcoe1046s0001, Aqcoe1062s0001, Aqcoe1155s0001, Aqcoe1180s0001, Aqcoe1212s0001, Aqcoe1278s0001, Aqcoe1602s0002, Aqcoe1G000100, Aqcoe1G001000, Aqcoe1G001100, Aqcoe1G001300, Aqcoe1G001400, Aqcoe1G001500,
Aqcoe1G001600, Aqcoe1G002300, Aqcoe1G002500, Aqcoe1G002900, Aqcoe1G003000, Aqcoe1G003100, Aqcoe1G003700, Aqcoe1G003800, Aqcoe1G004000, Aqcoe1G004200, Aqcoe1G004300, Aqcoe1G004600, Aqcoe1G004900, Aqcoe1G005500, Aqcoe1G005600, Aqcoe1G005800, Aqcoe1G005900, Aqcoe1G006000, Aqcoe1G006100, Aqcoe1G006200, Aqcoe1G006300, Aqcoe1G006400, Aqcoe1G006500, Aqcoe1G006900, Aqcoe1G007100,
Aqcoe1G007700, Aqcoe1G007800, Aqcoe1G008000, Aqcoe1G008300, Aqcoe1G008400, Aqcoe1G008900, Aqcoe1G009000, Aqcoe1G009100, Aqcoe1G009600, Aqcoe1G010000, Aqcoe1G010100, Aqcoe1G010300, Aqcoe1G011200, Aqcoe1G011600, Aqcoe1G011700, Aqcoe1G012400, Aqcoe1G012600, Aqcoe1G013000, Aqcoe1G013300, Aqcoe1G013600, Aqcoe1G013900, Aqcoe1G014700, Aqcoe1G014800, Aqcoe1G015500, Aqcoe1G015600,
Aqcoe1G015800, Aqcoe1G016300, Aqcoe1G016500, Aqcoe1G016600, Aqcoe1G017000, Aqcoe1G017200, Aqcoe1G017400, Aqcoe1G017500, Aqcoe1G017700, Aqcoe1G018300, Aqcoe1G019300, Aqcoe1G019400, Aqcoe1G019700, Aqcoe1G020000, Aqcoe1G020500, Aqcoe1G020900, Aqcoe1G021000, Aqcoe1G021100, Aqcoe1G021300, Aqcoe1G021500, Aqcoe1G021800, Aqcoe1G022200, Aqcoe1G022400, Aqcoe1G022600, Aqcoe1G022700,
Aqcoe1G022800, Aqcoe1G022900, Aqcoe1G023000, Aqcoe1G023200, Aqcoe1G023300, Aqcoe1G023500, Aqcoe1G024100, Aqcoe1G024400, Aqcoe1G025200, Aqcoe1G025500, Aqcoe1G025700, Aqcoe1G026300, Aqcoe1G026600, Aqcoe1G026700, Aqcoe1G027000, Aqcoe1G027100, Aqcoe1G027900, Aqcoe1G028100, Aqcoe1G028700, Aqcoe1G029200, Aqcoe1G029300, Aqcoe1G029700, Aqcoe1G030200, Aqcoe1G031000, Aqcoe1G031100,
Aqcoe1G031200, Aqcoe1G031700, Aqcoe1G031900, Aqcoe1G032000, Aqcoe1G032300, Aqcoe1G032400, Aqcoe1G032700, Aqcoe1G033000, Aqcoe1G033100, Aqcoe1G033200, Aqcoe1G033400, Aqcoe1G033500, Aqcoe1G033700, Aqcoe1G033800, Aqcoe1G034600, Aqcoe1G035600, Aqcoe1G035700, Aqcoe1G036100, Aqcoe1G036200, Aqcoe1G036400, Aqcoe1G036900, Aqcoe1G037100, Aqcoe1G037400, Aqcoe1G037800, Aqcoe1G038000,
Aqcoe1G038100, Aqcoe1G038700, Aqcoe1G039500, Aqcoe1G039600, Aqcoe1G039900, Aqcoe1G040700, Aqcoe1G040800, Aqcoe1G041700, Aqcoe1G041900, Aqcoe1G043300, Aqcoe1G044300, Aqcoe1G044400, Aqcoe1G044500, Aqcoe1G044600, Aqcoe1G046400, Aqcoe1G046700, Aqcoe1G046800, Aqcoe1G047200, Aqcoe1G048100, Aqcoe1G048600, Aqcoe1G048900, Aqcoe1G049200, Aqcoe1G049400, Aqcoe1G049900, Aqcoe1G050100,
Aqcoe1G050400, Aqcoe1G050900, Aqcoe1G051000, Aqcoe1G051100, Aqcoe1G051300, Aqcoe1G051600, Aqcoe1G052000, Aqcoe1G052700, Aqcoe1G052800, Aqcoe1G053000, Aqcoe1G054400, Aqcoe1G054500, Aqcoe1G054700, Aqcoe1G055300, Aqcoe1G055500, Aqcoe1G055600, Aqcoe1G056000, Aqcoe1G056200, Aqcoe1G056600, Aqcoe1G056700, Aqcoe1G056800, Aqcoe1G057200, Aqcoe1G057300, Aqcoe1G057500, Aqcoe1G058100,
Aqcoe1G058300, Aqcoe1G058400, Aqcoe1G058500, Aqcoe1G058600, Aqcoe1G058700, Aqcoe1G059800, Aqcoe1G060000, Aqcoe1G060300, Aqcoe1G060600, Aqcoe1G060700, Aqcoe1G061900, Aqcoe1G062000, Aqcoe1G062200, Aqcoe1G062300, Aqcoe1G062400, Aqcoe1G062600, Aqcoe1G062700, Aqcoe1G062800, Aqcoe1G063600, Aqcoe1G063700, Aqcoe1G063800, Aqcoe1G063900, Aqcoe1G064000, Aqcoe1G064600, Aqcoe1G065300,
Aqcoe1G065400, Aqcoe1G065700, Aqcoe1G065800, Aqcoe1G065900, Aqcoe1G066100, Aqcoe1G066200, Aqcoe1G066400, Aqcoe1G066500, Aqcoe1G067100, Aqcoe1G067200, Aqcoe1G067600, Aqcoe1G067700, Aqcoe1G068000, Aqcoe1G068300, Aqcoe1G068400, Aqcoe1G068800, Aqcoe1G069600, Aqcoe1G069700, Aqcoe1G070700, Aqcoe1G070800, Aqcoe1G071300, Aqcoe1G071400, Aqcoe1G072100, Aqcoe1G072400, Aqcoe1G072700,
Aqcoe1G073000, Aqcoe1G073200, Aqcoe1G073400, Aqcoe1G073500, Aqcoe1G073900, Aqcoe1G074100, Aqcoe1G074300, Aqcoe1G074400, Aqcoe1G074700, Aqcoe1G074800, Aqcoe1G075200, Aqcoe1G075400, Aqcoe1G075700, Aqcoe1G076100, Aqcoe1G076200, Aqcoe1G076300, Aqcoe1G076400, Aqcoe1G076900, Aqcoe1G077200, Aqcoe1G077300, Aqcoe1G077500, Aqcoe1G077700, Aqcoe1G078500, Aqcoe1G078800, Aqcoe1G079000,
Aqcoe1G079500, Aqcoe1G079800, Aqcoe1G079900, Aqcoe1G080200, Aqcoe1G080900, Aqcoe1G081000, Aqcoe1G081800, Aqcoe1G082000, Aqcoe1G082100, Aqcoe1G082300, Aqcoe1G082400, Aqcoe1G082500, Aqcoe1G082800, Aqcoe1G083100, Aqcoe1G083200, Aqcoe1G083500, Aqcoe1G084300, Aqcoe1G085000, Aqcoe1G085600, Aqcoe1G086500, Aqcoe1G086600, Aqcoe1G086700, Aqcoe1G087100, Aqcoe1G087200, Aqcoe1G087300,
Aqcoe1G087400, Aqcoe1G087800, Aqcoe1G088400, Aqcoe1G088600, Aqcoe1G089000, Aqcoe1G089100, Aqcoe1G089500, Aqcoe1G089600, Aqcoe1G089800, Aqcoe1G090200, Aqcoe1G090400, Aqcoe1G090500, Aqcoe1G091100, Aqcoe1G091500, Aqcoe1G092100, Aqcoe1G093200, Aqcoe1G093800, Aqcoe1G095100, Aqcoe1G095600, Aqcoe1G095800, Aqcoe1G096300, Aqcoe1G096400, Aqcoe1G097100, Aqcoe1G098900, Aqcoe1G099000,
Aqcoe1G099400, Aqcoe1G099500, Aqcoe1G099600, Aqcoe1G100000, Aqcoe1G100600, Aqcoe1G100800, Aqcoe1G101300, Aqcoe1G101600, Aqcoe1G101700, Aqcoe1G101900, Aqcoe1G102800, Aqcoe1G102900, Aqcoe1G103600, Aqcoe1G103700, Aqcoe1G103900, Aqcoe1G104100, Aqcoe1G104200, Aqcoe1G104300, Aqcoe1G104600, Aqcoe1G104900, Aqcoe1G105300, Aqcoe1G105700, Aqcoe1G106300, Aqcoe1G106900, Aqcoe1G107500,
Aqcoe1G107600, Aqcoe1G108000, Aqcoe1G108700, Aqcoe1G108900, Aqcoe1G109300, Aqcoe1G110000, Aqcoe1G110200, Aqcoe1G110400, Aqcoe1G110900, Aqcoe1G111000, Aqcoe1G111200, Aqcoe1G111600, Aqcoe1G111700, Aqcoe1G111800, Aqcoe1G112200, Aqcoe1G112400, Aqcoe1G113100, Aqcoe1G113200, Aqcoe1G113700, Aqcoe1G113800, Aqcoe1G113900, Aqcoe1G114000, Aqcoe1G114900, Aqcoe1G115100, Aqcoe1G115200,
Aqcoe1G115800, Aqcoe1G116100, Aqcoe1G116200, Aqcoe1G116400, Aqcoe1G116500, Aqcoe1G116800, Aqcoe1G117000, Aqcoe1G117100, Aqcoe1G117200, Aqcoe1G117400, Aqcoe1G118900, Aqcoe1G119200, Aqcoe1G119300, Aqcoe1G119800, Aqcoe1G119900, Aqcoe1G120100, Aqcoe1G120200, Aqcoe1G120300, Aqcoe1G120400, Aqcoe1G120500, Aqcoe1G120900, Aqcoe1G121000, Aqcoe1G121100, Aqcoe1G122100, Aqcoe1G122500,
Aqcoe1G122600, Aqcoe1G122900, Aqcoe1G123200, Aqcoe1G123800, Aqcoe1G124200, Aqcoe1G124300, Aqcoe1G126000, Aqcoe1G126700, Aqcoe1G126800, Aqcoe1G127200, Aqcoe1G127300, Aqcoe1G127500, Aqcoe1G127800, Aqcoe1G127900, Aqcoe1G128200, Aqcoe1G129300, Aqcoe1G129400, Aqcoe1G129900, Aqcoe1G130100, Aqcoe1G130800, Aqcoe1G131100, Aqcoe1G131700, Aqcoe1G131800, Aqcoe1G131900, Aqcoe1G132000,
Aqcoe1G132700, Aqcoe1G133100, Aqcoe1G133200, Aqcoe1G133300, Aqcoe1G133400, Aqcoe1G133500, Aqcoe1G133600, Aqcoe1G134300, Aqcoe1G134400, Aqcoe1G134500, Aqcoe1G134800, Aqcoe1G134900, Aqcoe1G135100, Aqcoe1G137000, Aqcoe1G137200, Aqcoe1G137900, Aqcoe1G138000, Aqcoe1G138100, Aqcoe1G138300, Aqcoe1G138600, Aqcoe1G138800, Aqcoe1G138900, Aqcoe1G139500, Aqcoe1G140100, Aqcoe1G140400,
Aqcoe1G140800, Aqcoe1G141100, Aqcoe1G141400, Aqcoe1G141600, Aqcoe1G141700, Aqcoe1G142100, Aqcoe1G142600, Aqcoe1G142700, Aqcoe1G142800, Aqcoe1G142900, Aqcoe1G143200, Aqcoe1G143300, Aqcoe1G143400, Aqcoe1G143700, Aqcoe1G144000, Aqcoe1G144600, Aqcoe1G144800, Aqcoe1G145400, Aqcoe1G145600, Aqcoe1G145700, Aqcoe1G146300, Aqcoe1G146400, Aqcoe1G146700, Aqcoe1G147100, Aqcoe1G147500,
Aqcoe1G148900, Aqcoe1G149000, Aqcoe1G149300, Aqcoe1G149400, Aqcoe1G149800, Aqcoe1G149900, Aqcoe1G150200, Aqcoe1G150400, Aqcoe1G150700, Aqcoe1G151700, Aqcoe1G152900, Aqcoe1G154300, Aqcoe1G154500, Aqcoe1G154700, Aqcoe1G154800, Aqcoe1G154900, Aqcoe1G155400, Aqcoe1G155700, Aqcoe1G156000, Aqcoe1G156400, Aqcoe1G156500, Aqcoe1G156600, Aqcoe1G156900, Aqcoe1G157100, Aqcoe1G157200,
Aqcoe1G157600, Aqcoe1G157700, Aqcoe1G157800, Aqcoe1G158100, Aqcoe1G158500, Aqcoe1G159000, Aqcoe1G159200, Aqcoe1G159300, Aqcoe1G159900, Aqcoe1G160500, Aqcoe1G161000, Aqcoe1G161100, Aqcoe1G161200, Aqcoe1G161300, Aqcoe1G161700, Aqcoe1G161800, Aqcoe1G162100, Aqcoe1G162500, Aqcoe1G162800, Aqcoe1G162900, Aqcoe1G163100, Aqcoe1G163300, Aqcoe1G163700, Aqcoe1G163800, Aqcoe1G163900,
Aqcoe1G164000, Aqcoe1G164100, Aqcoe1G164200, Aqcoe1G164900, Aqcoe1G165000, Aqcoe1G165200, Aqcoe1G166000, Aqcoe1G166300, Aqcoe1G166400, Aqcoe1G166500, Aqcoe1G166600, Aqcoe1G166900, Aqcoe1G167000, Aqcoe1G167200, Aqcoe1G167300, Aqcoe1G167500, Aqcoe1G167600, Aqcoe1G167700, Aqcoe1G168000, Aqcoe1G168300, Aqcoe1G168700, Aqcoe1G169000, Aqcoe1G169200, Aqcoe1G169400, Aqcoe1G169500,
Aqcoe1G170000, Aqcoe1G170100, Aqcoe1G170400, Aqcoe1G170500, Aqcoe1G170600, Aqcoe1G170700, Aqcoe1G171300, Aqcoe1G171900, Aqcoe1G172100, Aqcoe1G172400, Aqcoe1G173300, Aqcoe1G173800, Aqcoe1G174400, Aqcoe1G174800, Aqcoe1G175200, Aqcoe1G175700, Aqcoe1G175800, Aqcoe1G175900, Aqcoe1G176500, Aqcoe1G176800, Aqcoe1G176900, Aqcoe1G177200, Aqcoe1G178200, Aqcoe1G178300, Aqcoe1G178700,
Aqcoe1G178800, Aqcoe1G179300, Aqcoe1G180000, Aqcoe1G180300, Aqcoe1G181200, Aqcoe1G181900, Aqcoe1G182200, Aqcoe1G182600, Aqcoe1G183200, Aqcoe1G183500, Aqcoe1G183700, Aqcoe1G183800, Aqcoe1G184400, Aqcoe1G184500, Aqcoe1G184900, Aqcoe1G185100, Aqcoe1G185200, Aqcoe1G185400, Aqcoe1G185500, Aqcoe1G186100, Aqcoe1G187000, Aqcoe1G187300, Aqcoe1G187800, Aqcoe1G188500, Aqcoe1G188700,
Aqcoe1G189800, Aqcoe1G190400, Aqcoe1G191100, Aqcoe1G191200, Aqcoe1G191300, Aqcoe1G191500, Aqcoe1G192000, Aqcoe1G192600, Aqcoe1G192700, Aqcoe1G193900, Aqcoe1G194000, Aqcoe1G194700, Aqcoe1G195100, Aqcoe1G195200, Aqcoe1G195700, Aqcoe1G196000, Aqcoe1G197400, Aqcoe1G197500, Aqcoe1G198400, Aqcoe1G198500, Aqcoe1G198600, Aqcoe1G198900, Aqcoe1G199400, Aqcoe1G199600, Aqcoe1G199800,
Aqcoe1G199900, Aqcoe1G200400, Aqcoe1G200500, Aqcoe1G201300, Aqcoe1G201500, Aqcoe1G201900, Aqcoe1G204000, Aqcoe1G204300, Aqcoe1G204400, Aqcoe1G204600, Aqcoe1G205000, Aqcoe1G205100, Aqcoe1G206400, Aqcoe1G207400, Aqcoe1G207800, Aqcoe1G207900, Aqcoe1G208100, Aqcoe1G208200, Aqcoe1G208800, Aqcoe1G208900, Aqcoe1G209500, Aqcoe1G209900, Aqcoe1G210200, Aqcoe1G210300, Aqcoe1G210600,
Aqcoe1G211300, Aqcoe1G211500, Aqcoe1G213500, Aqcoe1G213600, Aqcoe1G214500, Aqcoe1G214900, Aqcoe1G215800, Aqcoe1G216000, Aqcoe1G216800, Aqcoe1G217000, Aqcoe1G217100, Aqcoe1G217300, Aqcoe1G217400, Aqcoe1G217600, Aqcoe1G218300, Aqcoe1G218800, Aqcoe1G219000, Aqcoe1G219300, Aqcoe1G219800, Aqcoe1G220100, Aqcoe1G220300, Aqcoe1G220500, Aqcoe1G220600, Aqcoe1G220700, Aqcoe1G221700,
Aqcoe1G221800, Aqcoe1G221900, Aqcoe1G222000, Aqcoe1G222100, Aqcoe1G223100, Aqcoe1G223300, Aqcoe1G223600, Aqcoe1G223900, Aqcoe1G224100, Aqcoe1G225300, Aqcoe1G225400, Aqcoe1G226000, Aqcoe1G226100, Aqcoe1G226200, Aqcoe1G226400, Aqcoe1G226800, Aqcoe1G227400, Aqcoe1G227600, Aqcoe1G228400, Aqcoe1G228500, Aqcoe1G229000, Aqcoe1G229300, Aqcoe1G229800, Aqcoe1G230700, Aqcoe1G230800,
Aqcoe1G230900, Aqcoe1G231000, Aqcoe1G231400, Aqcoe1G231900, Aqcoe1G232200, Aqcoe1G232400, Aqcoe1G232500, Aqcoe1G234200, Aqcoe1G234300, Aqcoe1G234700, Aqcoe1G235300, Aqcoe1G235400, Aqcoe1G236700, Aqcoe1G236800, Aqcoe1G237300, Aqcoe1G237800, Aqcoe1G238900, Aqcoe1G239200, Aqcoe1G240000, Aqcoe1G240100, Aqcoe1G240500, Aqcoe1G241100, Aqcoe1G242500, Aqcoe1G243300, Aqcoe1G243900,
Aqcoe1G244400, Aqcoe1G244600, Aqcoe1G245100, Aqcoe1G245200, Aqcoe1G245300, Aqcoe1G245900, Aqcoe1G246000, Aqcoe1G246100, Aqcoe1G246200, Aqcoe1G246900, Aqcoe1G247200, Aqcoe1G247500, Aqcoe1G247900, Aqcoe1G248400, Aqcoe1G251200, Aqcoe1G251700, Aqcoe1G251800, Aqcoe1G252100, Aqcoe1G253100, Aqcoe1G254100, Aqcoe1G254200, Aqcoe1G254500, Aqcoe1G255500, Aqcoe1G256700, Aqcoe1G257100,
Aqcoe1G257200, Aqcoe1G257700, Aqcoe1G257800, Aqcoe1G257900, Aqcoe1G258000, Aqcoe1G258300, Aqcoe1G259100, Aqcoe1G259600, Aqcoe1G259800, Aqcoe1G260000, Aqcoe1G260300, Aqcoe1G260500, Aqcoe1G261800, Aqcoe1G262000, Aqcoe1G263000, Aqcoe1G263100, Aqcoe1G263900, Aqcoe1G264000, Aqcoe1G264800, Aqcoe1G264900, Aqcoe1G265000, Aqcoe1G265600, Aqcoe1G266900, Aqcoe1G267000, Aqcoe1G267500,
Aqcoe1G267800, Aqcoe1G267900, Aqcoe1G269100, Aqcoe1G269300, Aqcoe1G269400, Aqcoe1G269500, Aqcoe1G269800, Aqcoe1G270000, Aqcoe1G270200, Aqcoe1G270300, Aqcoe1G270400, Aqcoe1G270800, Aqcoe1G270900, Aqcoe1G271000, Aqcoe1G271500, Aqcoe1G271800, Aqcoe1G272300, Aqcoe1G272400, Aqcoe1G273300, Aqcoe1G274000, Aqcoe1G275000, Aqcoe1G275600, Aqcoe1G276000, Aqcoe1G277300, Aqcoe1G277600,
Aqcoe1G278200, Aqcoe1G278500, Aqcoe1G278700, Aqcoe1G278900, Aqcoe1G279000, Aqcoe1G280500, Aqcoe1G280600, Aqcoe1G280900, Aqcoe1G281900, Aqcoe1G282000, Aqcoe1G282500, Aqcoe1G282600, Aqcoe1G283200, Aqcoe1G283500, Aqcoe1G284000, Aqcoe1G284300, Aqcoe1G284900, Aqcoe1G285000, Aqcoe1G285300, Aqcoe1G285400, Aqcoe1G286100, Aqcoe1G286300, Aqcoe1G286400, Aqcoe1G287000, Aqcoe1G287200,
Aqcoe1G289800, Aqcoe1G290900, Aqcoe1G291100, Aqcoe1G291500, Aqcoe1G292500, Aqcoe1G292900, Aqcoe1G293100, Aqcoe1G293200, Aqcoe1G294300, Aqcoe1G294800, Aqcoe1G295800, Aqcoe1G296000, Aqcoe1G296100, Aqcoe1G296900, Aqcoe1G297100, Aqcoe1G297200, Aqcoe1G297700, Aqcoe1G297800, Aqcoe1G298700, Aqcoe1G298800, Aqcoe1G299000, Aqcoe1G299100, Aqcoe1G299200, Aqcoe1G299400, Aqcoe1G299800,
Aqcoe1G300900, Aqcoe1G301200, Aqcoe1G301800, Aqcoe1G302300, Aqcoe1G302900, Aqcoe1G303300, Aqcoe1G303400, Aqcoe1G303800, Aqcoe1G303900, Aqcoe1G304100, Aqcoe1G304200, Aqcoe1G304300, Aqcoe1G304600, Aqcoe1G305400, Aqcoe1G306600, Aqcoe1G307200, Aqcoe1G307400, Aqcoe1G307700, Aqcoe1G308900, Aqcoe1G309000, Aqcoe1G309300, Aqcoe1G309800, Aqcoe1G310000, Aqcoe1G310200, Aqcoe1G310400,
Aqcoe1G310500, Aqcoe1G310800, Aqcoe1G311400, Aqcoe1G312100, Aqcoe1G312600, Aqcoe1G312800, Aqcoe1G313400, Aqcoe1G314600, Aqcoe1G314700, Aqcoe1G315900, Aqcoe1G316300, Aqcoe1G316400, Aqcoe1G317300, Aqcoe1G317700, Aqcoe1G317800, Aqcoe1G318000, Aqcoe1G318800, Aqcoe1G319700, Aqcoe1G320200, Aqcoe1G320300, Aqcoe1G321200, Aqcoe1G321300, Aqcoe1G321400, Aqcoe1G322300, Aqcoe1G322400,
Aqcoe1G322600, Aqcoe1G323300, Aqcoe1G323500, Aqcoe1G323600, Aqcoe1G324400, Aqcoe1G324600, Aqcoe1G324900, Aqcoe1G325400, Aqcoe1G325500, Aqcoe1G325900, Aqcoe1G326100, Aqcoe1G326300, Aqcoe1G326400, Aqcoe1G326500, Aqcoe1G326800, Aqcoe1G327200, Aqcoe1G327600, Aqcoe1G327900, Aqcoe1G328000, Aqcoe1G328200, Aqcoe1G328300, Aqcoe1G328400, Aqcoe1G328500, Aqcoe1G329200, Aqcoe1G329400,
Aqcoe1G329700, Aqcoe1G329900, Aqcoe1G330300, Aqcoe1G331300, Aqcoe1G331900, Aqcoe1G332600, Aqcoe1G332800, Aqcoe1G334000, Aqcoe1G334400, Aqcoe1G334600, Aqcoe1G334800, Aqcoe1G336200, Aqcoe1G338900, Aqcoe1G339100, Aqcoe1G339200, Aqcoe1G339700, Aqcoe1G340500, Aqcoe1G340800, Aqcoe1G341000, Aqcoe1G341100, Aqcoe1G341200, Aqcoe1G341500, Aqcoe1G341700, Aqcoe1G342000, Aqcoe1G342500,
Aqcoe1G342600, Aqcoe1G342800, Aqcoe1G343000, Aqcoe1G343100, Aqcoe1G343200, Aqcoe1G343800, Aqcoe1G344000, Aqcoe1G344300, Aqcoe1G344800, Aqcoe1G345000, Aqcoe1G345300, Aqcoe1G345700, Aqcoe1G346900, Aqcoe1G347700, Aqcoe1G348300, Aqcoe1G349200, Aqcoe1G349700, Aqcoe1G350600, Aqcoe1G350900, Aqcoe1G351100, Aqcoe1G351500, Aqcoe1G352000, Aqcoe1G352300, Aqcoe1G352400, Aqcoe1G353700,
Aqcoe1G353900, Aqcoe1G354300, Aqcoe1G354400, Aqcoe1G355300, Aqcoe1G356000, Aqcoe1G357700, Aqcoe1G357800, Aqcoe1G358500, Aqcoe1G358600, Aqcoe1G358700, Aqcoe1G360600, Aqcoe1G361400, Aqcoe1G362100, Aqcoe1G364000, Aqcoe1G364600, Aqcoe1G365200, Aqcoe1G367300, Aqcoe1G367900, Aqcoe1G368000, Aqcoe1G368200, Aqcoe1G368400, Aqcoe1G369000, Aqcoe1G369400, Aqcoe1G369800, Aqcoe1G369900,
Aqcoe1G370400, Aqcoe1G370600, Aqcoe1G371300, Aqcoe1G371600, Aqcoe1G372100, Aqcoe1G372800, Aqcoe1G372900, Aqcoe1G373400, Aqcoe1G373800, Aqcoe1G374100, Aqcoe1G374400, Aqcoe1G374500, Aqcoe1G374700, Aqcoe1G375000, Aqcoe1G375100, Aqcoe1G375500, Aqcoe1G376400, Aqcoe1G376500, Aqcoe1G377900, Aqcoe1G378200, Aqcoe1G378600, Aqcoe1G378900, Aqcoe1G379000, Aqcoe1G379400, Aqcoe1G379600,
Aqcoe1G380100, Aqcoe1G380400, Aqcoe1G381100, Aqcoe1G381200, Aqcoe1G381400, Aqcoe1G381500, Aqcoe1G381800, Aqcoe1G382000, Aqcoe1G382100, Aqcoe1G382400, Aqcoe1G382800, Aqcoe1G383200, Aqcoe1G383600, Aqcoe1G383800, Aqcoe1G383900, Aqcoe1G384200, Aqcoe1G384500, Aqcoe1G385000, Aqcoe1G385500, Aqcoe1G386600, Aqcoe1G386900, Aqcoe1G387700, Aqcoe1G388300, Aqcoe1G388600, Aqcoe1G388900,
Aqcoe1G389900, Aqcoe1G390000, Aqcoe1G390100, Aqcoe1G390700, Aqcoe1G390800, Aqcoe1G390900, Aqcoe1G391600, Aqcoe1G391800, Aqcoe1G391900, Aqcoe1G392700, Aqcoe1G392900, Aqcoe1G394000, Aqcoe1G394100, Aqcoe1G394300, Aqcoe1G395800, Aqcoe1G395900, Aqcoe1G396000, Aqcoe1G396200, Aqcoe1G396500, Aqcoe1G396600, Aqcoe1G396700, Aqcoe1G397100, Aqcoe1G398000, Aqcoe1G398800, Aqcoe1G398900,
Aqcoe1G399200, Aqcoe1G399400, Aqcoe1G400000, Aqcoe1G400100, Aqcoe1G400500, Aqcoe1G400600, Aqcoe1G400700, Aqcoe1G401100, Aqcoe1G401400, Aqcoe1G401700, Aqcoe1G401900, Aqcoe1G402300, Aqcoe1G402400, Aqcoe1G402700, Aqcoe1G403000, Aqcoe1G403100, Aqcoe1G404800, Aqcoe1G406100, Aqcoe1G406800, Aqcoe1G406900, Aqcoe1G408700, Aqcoe1G408800, Aqcoe1G409800, Aqcoe1G410400, Aqcoe1G410500,
Aqcoe1G411300, Aqcoe1G411800, Aqcoe1G411900, Aqcoe1G412100, Aqcoe1G412400, Aqcoe1G412600, Aqcoe1G413000, Aqcoe1G413100, Aqcoe1G413200, Aqcoe1G413900, Aqcoe1G414300, Aqcoe1G414400, Aqcoe1G414500, Aqcoe1G415100, Aqcoe1G415200, Aqcoe1G416000, Aqcoe1G416100, Aqcoe1G416500, Aqcoe1G416800, Aqcoe1G416900, Aqcoe1G417000, Aqcoe1G417400, Aqcoe1G417800, Aqcoe1G417900, Aqcoe1G418500,
Aqcoe1G419100, Aqcoe1G419200, Aqcoe1G419600, Aqcoe1G419700, Aqcoe1G420100, Aqcoe1G420800, Aqcoe1G421900, Aqcoe1G422000, Aqcoe1G422200, Aqcoe1G422900, Aqcoe1G423500, Aqcoe1G423900, Aqcoe1G424000, Aqcoe1G424100, Aqcoe1G424400, Aqcoe1G425100, Aqcoe1G425200, Aqcoe1G425700, Aqcoe1G426500, Aqcoe1G426800, Aqcoe1G427100, Aqcoe1G427600, Aqcoe1G427700, Aqcoe1G427900, Aqcoe1G428100,
Aqcoe1G428600, Aqcoe1G429100, Aqcoe1G429700, Aqcoe1G430200, Aqcoe1G430400, Aqcoe1G430600, Aqcoe1G431700, Aqcoe1G431900, Aqcoe1G432100, Aqcoe1G432400, Aqcoe1G432500, Aqcoe1G432700, Aqcoe1G433600, Aqcoe1G433800, Aqcoe1G433900, Aqcoe1G434000, Aqcoe1G434300, Aqcoe1G434500, Aqcoe1G434600, Aqcoe1G435100, Aqcoe1G436800, Aqcoe1G437000, Aqcoe1G437200, Aqcoe1G437500, Aqcoe1G438000,
Aqcoe1G438300, Aqcoe1G438500, Aqcoe1G438900, Aqcoe1G439200, Aqcoe1G441300, Aqcoe1G442000, Aqcoe1G442300, Aqcoe1G442500, Aqcoe1G443300, Aqcoe1G443500, Aqcoe1G443600, Aqcoe1G443700, Aqcoe1G443800, Aqcoe1G444000, Aqcoe1G444100, Aqcoe1G444500, Aqcoe1G444700, Aqcoe1G445200, Aqcoe1G445300, Aqcoe1G445700, Aqcoe1G446100, Aqcoe1G446500, Aqcoe1G447100, Aqcoe1G447200, Aqcoe1G447400,
Aqcoe1G447500, Aqcoe1G448100, Aqcoe1G448600, Aqcoe1G449700, Aqcoe1G449800, Aqcoe1G450800, Aqcoe1G451000, Aqcoe1G451600, Aqcoe1G451900, Aqcoe1G452100, Aqcoe1G452200, Aqcoe1G452700, Aqcoe1G453100, Aqcoe1G453500, Aqcoe1G453600, Aqcoe1G454000, Aqcoe1G454500, Aqcoe1G454600, Aqcoe1G454700, Aqcoe1G454900, Aqcoe1G456000, Aqcoe1G456700, Aqcoe1G456800, Aqcoe1G456900, Aqcoe1G458900,
Aqcoe1G459100, Aqcoe1G460200, Aqcoe1G460500, Aqcoe1G460600, Aqcoe1G460800, Aqcoe1G461000, Aqcoe1G461100, Aqcoe1G461400, Aqcoe1G461600, Aqcoe1G461900, Aqcoe1G462300, Aqcoe1G463000, Aqcoe1G464000, Aqcoe1G464700, Aqcoe1G465100, Aqcoe1G465300, Aqcoe1G465400, Aqcoe1G466500, Aqcoe1G466600, Aqcoe1G466700, Aqcoe1G467100, Aqcoe1G468400, Aqcoe1G468500, Aqcoe1G468600, Aqcoe1G468700,
Aqcoe1G468800, Aqcoe1G469200, Aqcoe1G469800, Aqcoe1G469900, Aqcoe1G470400, Aqcoe1G470500, Aqcoe1G470700, Aqcoe1G471500, Aqcoe1G472100, Aqcoe1G472600, Aqcoe1G472700, Aqcoe1G472900, Aqcoe1G473000, Aqcoe1G473400, Aqcoe1G474300, Aqcoe1G474700, Aqcoe1G474900, Aqcoe1G475300, Aqcoe1G476200, Aqcoe1G477600, Aqcoe1G478900, Aqcoe1G479100, Aqcoe1G479200, Aqcoe1G479600, Aqcoe1G479900,
Aqcoe1G480000, Aqcoe1G480200, Aqcoe1G480300, Aqcoe1G480500, Aqcoe1G480600, Aqcoe1G480700, Aqcoe1G480800, Aqcoe1G481600, Aqcoe1G481800, Aqcoe1G481900, Aqcoe1G482000, Aqcoe1G482100, Aqcoe1G482200, Aqcoe1G482300, Aqcoe1G482600, Aqcoe1G482800, Aqcoe1G483200, Aqcoe1G483300, Aqcoe1G483400, Aqcoe1G483600, Aqcoe1G483900, Aqcoe1G484100, Aqcoe1G484200, Aqcoe1G485100, Aqcoe1G485400,
Aqcoe1G485500, Aqcoe1G485600, Aqcoe1G485900, Aqcoe1G486000, Aqcoe1G487100, Aqcoe1G487200, Aqcoe1G487500, Aqcoe1G487600, Aqcoe1G487700, Aqcoe1G487800, Aqcoe1G487900, Aqcoe1G488000, Aqcoe1G488100, Aqcoe1G488400, Aqcoe1G488700, Aqcoe1G489000, Aqcoe1G489400, Aqcoe1G490300, Aqcoe1G490400, Aqcoe1G490800, Aqcoe1G491000, Aqcoe1G491100, Aqcoe1G491200, Aqcoe1G491700, Aqcoe1G491900,
Aqcoe1G492000, Aqcoe1G492400, Aqcoe1G492500, Aqcoe1G492600, Aqcoe1G492900, Aqcoe1G493400, Aqcoe1G493500, Aqcoe1G493700, Aqcoe1G494000, Aqcoe1G494200, Aqcoe1G494300, Aqcoe1G494900, Aqcoe1G495000, Aqcoe1G495500, Aqcoe1G495700, Aqcoe1G495800, Aqcoe1G495900, Aqcoe1G496100, Aqcoe1G496200, Aqcoe1G496700, Aqcoe1G497000, Aqcoe1G497400, Aqcoe1G497600, Aqcoe1G498300, Aqcoe1G498400,
Aqcoe1G498500, Aqcoe1G498600, Aqcoe1G498700, Aqcoe1G498800, Aqcoe1G498900, Aqcoe1G499000, Aqcoe1G499100, Aqcoe1G499400, Aqcoe1G499500, Aqcoe1G500600, Aqcoe1G500700, Aqcoe1G500800, Aqcoe1G501200, Aqcoe1G501800, Aqcoe1G501900, Aqcoe1G502200, Aqcoe1G502300, Aqcoe1G503000, Aqcoe1G503200, Aqcoe2G000500, Aqcoe2G000600, Aqcoe2G000700, Aqcoe2G000800, Aqcoe2G001000, Aqcoe2G001100,
Aqcoe2G001800, Aqcoe2G002000, Aqcoe2G002200, Aqcoe2G002500, Aqcoe2G002600, Aqcoe2G002700, Aqcoe2G003500, Aqcoe2G004000, Aqcoe2G004200, Aqcoe2G004500, Aqcoe2G005200, Aqcoe2G005300, Aqcoe2G005400, Aqcoe2G006100, Aqcoe2G006200, Aqcoe2G006300, Aqcoe2G006900, Aqcoe2G007300, Aqcoe2G007500, Aqcoe2G007600, Aqcoe2G008000, Aqcoe2G008100, Aqcoe2G008500, Aqcoe2G008600, Aqcoe2G008700,
Aqcoe2G008800, Aqcoe2G009000, Aqcoe2G009300, Aqcoe2G009500, Aqcoe2G009800, Aqcoe2G010000, Aqcoe2G010100, Aqcoe2G011100, Aqcoe2G011300, Aqcoe2G011400, Aqcoe2G011500, Aqcoe2G011600, Aqcoe2G012000, Aqcoe2G012500, Aqcoe2G012800, Aqcoe2G013000, Aqcoe2G013100, Aqcoe2G013200, Aqcoe2G013600, Aqcoe2G013700, Aqcoe2G013900, Aqcoe2G014100, Aqcoe2G014200, Aqcoe2G014300, Aqcoe2G014500,
Aqcoe2G014900, Aqcoe2G015200, Aqcoe2G015700, Aqcoe2G016000, Aqcoe2G016400, Aqcoe2G016500, Aqcoe2G016600, Aqcoe2G017100, Aqcoe2G017400, Aqcoe2G017800, Aqcoe2G017900, Aqcoe2G018300, Aqcoe2G018400, Aqcoe2G018500, Aqcoe2G018800, Aqcoe2G020100, Aqcoe2G020300, Aqcoe2G021700, Aqcoe2G021800, Aqcoe2G021900, Aqcoe2G022200, Aqcoe2G022300, Aqcoe2G022700, Aqcoe2G023100, Aqcoe2G023400,
Aqcoe2G024200, Aqcoe2G025000, Aqcoe2G025900, Aqcoe2G026100, Aqcoe2G026200, Aqcoe2G027200, Aqcoe2G027300, Aqcoe2G028000, Aqcoe2G028200, Aqcoe2G028600, Aqcoe2G028700, Aqcoe2G028800, Aqcoe2G029000, Aqcoe2G029500, Aqcoe2G029800, Aqcoe2G031000, Aqcoe2G031400, Aqcoe2G031700, Aqcoe2G032500, Aqcoe2G033300, Aqcoe2G033500, Aqcoe2G034100, Aqcoe2G034500, Aqcoe2G034900, Aqcoe2G035100,
Aqcoe2G035800, Aqcoe2G035900, Aqcoe2G036200, Aqcoe2G036300, Aqcoe2G036600, Aqcoe2G036700, Aqcoe2G036800, Aqcoe2G036900, Aqcoe2G037000, Aqcoe2G037100, Aqcoe2G037200, Aqcoe2G037400, Aqcoe2G037500, Aqcoe2G037600, Aqcoe2G037800, Aqcoe2G038100, Aqcoe2G038200, Aqcoe2G038800, Aqcoe2G038900, Aqcoe2G039400, Aqcoe2G040300, Aqcoe2G040800, Aqcoe2G041200, Aqcoe2G041400, Aqcoe2G041700,
Aqcoe2G042000, Aqcoe2G042200, Aqcoe2G042400, Aqcoe2G042500, Aqcoe2G042600, Aqcoe2G043400, Aqcoe2G043700, Aqcoe2G043800, Aqcoe2G043900, Aqcoe2G044000, Aqcoe2G044300, Aqcoe2G044800, Aqcoe2G044900, Aqcoe2G045200, Aqcoe2G045500, Aqcoe2G045700, Aqcoe2G045800, Aqcoe2G046200, Aqcoe2G047500, Aqcoe2G047700, Aqcoe2G047800, Aqcoe2G048100, Aqcoe2G049200, Aqcoe2G049700, Aqcoe2G049900,
Aqcoe2G050200, Aqcoe2G050400, Aqcoe2G051100, Aqcoe2G051900, Aqcoe2G052400, Aqcoe2G052600, Aqcoe2G053100, Aqcoe2G053300, Aqcoe2G053700, Aqcoe2G053900, Aqcoe2G054100, Aqcoe2G054200, Aqcoe2G054300, Aqcoe2G054400, Aqcoe2G054500, Aqcoe2G054800, Aqcoe2G055100, Aqcoe2G055200, Aqcoe2G056700, Aqcoe2G056800, Aqcoe2G056900, Aqcoe2G057100, Aqcoe2G057200, Aqcoe2G057300, Aqcoe2G057900,
Aqcoe2G058000, Aqcoe2G058400, Aqcoe2G058500, Aqcoe2G058800, Aqcoe2G059800, Aqcoe2G060200, Aqcoe2G060300, Aqcoe2G060400, Aqcoe2G061300, Aqcoe2G061400, Aqcoe2G061500, Aqcoe2G062000, Aqcoe2G063200, Aqcoe2G063300, Aqcoe2G063400, Aqcoe2G064300, Aqcoe2G064400, Aqcoe2G064600, Aqcoe2G064700, Aqcoe2G065500, Aqcoe2G065600, Aqcoe2G065700, Aqcoe2G066000, Aqcoe2G066700, Aqcoe2G066800,
Aqcoe2G067000, Aqcoe2G067400, Aqcoe2G067900, Aqcoe2G068000, Aqcoe2G068400, Aqcoe2G068600, Aqcoe2G069100, Aqcoe2G069700, Aqcoe2G069800, Aqcoe2G070200, Aqcoe2G070300, Aqcoe2G070400, Aqcoe2G070600, Aqcoe2G070900, Aqcoe2G071200, Aqcoe2G071800, Aqcoe2G072200, Aqcoe2G073000, Aqcoe2G073800, Aqcoe2G074400, Aqcoe2G074500, Aqcoe2G074700, Aqcoe2G075400, Aqcoe2G075600, Aqcoe2G075800,
Aqcoe2G075900, Aqcoe2G076100, Aqcoe2G076200, Aqcoe2G077500, Aqcoe2G077600, Aqcoe2G078000, Aqcoe2G078100, Aqcoe2G078500, Aqcoe2G079200, Aqcoe2G079600, Aqcoe2G079700, Aqcoe2G079900, Aqcoe2G080700, Aqcoe2G081000, Aqcoe2G081500, Aqcoe2G081700, Aqcoe2G082100, Aqcoe2G082800, Aqcoe2G083100, Aqcoe2G083500, Aqcoe2G083600, Aqcoe2G083700, Aqcoe2G084200, Aqcoe2G084400, Aqcoe2G084500,
Aqcoe2G084900, Aqcoe2G085100, Aqcoe2G085200, Aqcoe2G085300, Aqcoe2G087000, Aqcoe2G087300, Aqcoe2G087600, Aqcoe2G088000, Aqcoe2G088200, Aqcoe2G088700, Aqcoe2G088800, Aqcoe2G089600, Aqcoe2G090100, Aqcoe2G090400, Aqcoe2G090700, Aqcoe2G091000, Aqcoe2G091600, Aqcoe2G092900, Aqcoe2G093900, Aqcoe2G094300, Aqcoe2G094500, Aqcoe2G095300, Aqcoe2G095500, Aqcoe2G095600, Aqcoe2G095900,
Aqcoe2G096400, Aqcoe2G096700, Aqcoe2G097000, Aqcoe2G097300, Aqcoe2G097800, Aqcoe2G098400, Aqcoe2G098800, Aqcoe2G099100, Aqcoe2G101000, Aqcoe2G101600, Aqcoe2G101800, Aqcoe2G103200, Aqcoe2G103700, Aqcoe2G103800, Aqcoe2G104100, Aqcoe2G105400, Aqcoe2G105600, Aqcoe2G105900, Aqcoe2G106100, Aqcoe2G106700, Aqcoe2G107100, Aqcoe2G107200, Aqcoe2G107700, Aqcoe2G109400, Aqcoe2G109600,
Aqcoe2G110900, Aqcoe2G112200, Aqcoe2G112400, Aqcoe2G112800, Aqcoe2G112900, Aqcoe2G113300, Aqcoe2G113500, Aqcoe2G114100, Aqcoe2G114200, Aqcoe2G115300, Aqcoe2G115600, Aqcoe2G116000, Aqcoe2G116400, Aqcoe2G117300, Aqcoe2G117400, Aqcoe2G117800, Aqcoe2G118000, Aqcoe2G118100, Aqcoe2G118400, Aqcoe2G118500, Aqcoe2G118800, Aqcoe2G118900, Aqcoe2G119300, Aqcoe2G119600, Aqcoe2G121000,
Aqcoe2G122200, Aqcoe2G122300, Aqcoe2G122500, Aqcoe2G123000, Aqcoe2G123200, Aqcoe2G123300, Aqcoe2G123400, Aqcoe2G123700, Aqcoe2G124000, Aqcoe2G125200, Aqcoe2G125300, Aqcoe2G126400, Aqcoe2G127000, Aqcoe2G127100, Aqcoe2G128300, Aqcoe2G128400, Aqcoe2G129300, Aqcoe2G129900, Aqcoe2G130900, Aqcoe2G131900, Aqcoe2G132800, Aqcoe2G132900, Aqcoe2G133200, Aqcoe2G134100, Aqcoe2G135300,
Aqcoe2G136200, Aqcoe2G136300, Aqcoe2G136500, Aqcoe2G136700, Aqcoe2G137000, Aqcoe2G137700, Aqcoe2G138400, Aqcoe2G138700, Aqcoe2G138800, Aqcoe2G138900, Aqcoe2G139000, Aqcoe2G139100, Aqcoe2G139600, Aqcoe2G139700, Aqcoe2G140100, Aqcoe2G140500, Aqcoe2G140700, Aqcoe2G141500, Aqcoe2G141700, Aqcoe2G142000, Aqcoe2G142700, Aqcoe2G142800, Aqcoe2G144000, Aqcoe2G144400, Aqcoe2G144500,
Aqcoe2G145200, Aqcoe2G146600, Aqcoe2G147200, Aqcoe2G147300, Aqcoe2G147500, Aqcoe2G147800, Aqcoe2G148700, Aqcoe2G149800, Aqcoe2G150600, Aqcoe2G150900, Aqcoe2G151300, Aqcoe2G151400, Aqcoe2G152100, Aqcoe2G152300, Aqcoe2G152600, Aqcoe2G153000, Aqcoe2G153500, Aqcoe2G153900, Aqcoe2G154600, Aqcoe2G154700, Aqcoe2G155100, Aqcoe2G155200, Aqcoe2G155400, Aqcoe2G156000, Aqcoe2G156200,
Aqcoe2G156400, Aqcoe2G156700, Aqcoe2G157000, Aqcoe2G157300, Aqcoe2G158300, Aqcoe2G158600, Aqcoe2G158800, Aqcoe2G159100, Aqcoe2G159200, Aqcoe2G159600, Aqcoe2G159700, Aqcoe2G159800, Aqcoe2G159900, Aqcoe2G160400, Aqcoe2G160600, Aqcoe2G160900, Aqcoe2G161700, Aqcoe2G162100, Aqcoe2G162400, Aqcoe2G162600, Aqcoe2G162800, Aqcoe2G163300, Aqcoe2G164500, Aqcoe2G164800, Aqcoe2G165000,
Aqcoe2G165800, Aqcoe2G166100, Aqcoe2G166200, Aqcoe2G167000, Aqcoe2G167700, Aqcoe2G168200, Aqcoe2G168300, Aqcoe2G168400, Aqcoe2G168800, Aqcoe2G170700, Aqcoe2G171000, Aqcoe2G171500, Aqcoe2G171900, Aqcoe2G172300, Aqcoe2G172600, Aqcoe2G173300, Aqcoe2G173700, Aqcoe2G175800, Aqcoe2G176900, Aqcoe2G177100, Aqcoe2G177700, Aqcoe2G177800, Aqcoe2G177900, Aqcoe2G178000, Aqcoe2G178400,
Aqcoe2G178500, Aqcoe2G178600, Aqcoe2G179000, Aqcoe2G179100, Aqcoe2G179200, Aqcoe2G179700, Aqcoe2G180900, Aqcoe2G181100, Aqcoe2G181800, Aqcoe2G182000, Aqcoe2G182200, Aqcoe2G182300, Aqcoe2G182400, Aqcoe2G182600, Aqcoe2G183100, Aqcoe2G183200, Aqcoe2G183400, Aqcoe2G183500, Aqcoe2G183600, Aqcoe2G184300, Aqcoe2G185100, Aqcoe2G185200, Aqcoe2G185300, Aqcoe2G185400, Aqcoe2G185600
